Glycerophospholipid metabolism - Weissella ceti WS74
KEGG pathway wct00564
Organism: Weissella ceti WS74 (Prokaryotes > Bacteria > Bacilli > Weissella)
Projected from a reference pathway through KEGG orthologs, so not all of it need apply to this organism.
Class: Metabolism > Lipid metabolism

## Reactions
Phosphatidate => CDP-diacylglycerol. CTP + Phosphatidate <=> Diphosphate + CDP-diacylglycerol (R01799, EC 2.7.7.41). Catalysed by phosphatidate cytidylyltransferase: WS74_0122.
1,2-Diacyl-sn-glycerol => Phosphatidate. ATP + 1,2-Diacyl-sn-glycerol <=> ADP + Phosphatidate (R02240, EC 2.7.1.107). Catalysed by diacylglycerol kinase (ATP): WS74_0880.
sn-Glycero-3-phosphocholine => sn-Glycerol 3-phosphate + Choline. sn-Glycero-3-phosphocholine + H2O <=> Choline + sn-Glycerol 3-phosphate (R01030, EC 3.1.4.46). Catalysed by glycerophosphoryl diester phosphodiesterase: WS74_0585, ugpQ (WS74_0389).
sn-Glycerol 3-phosphate <=> Glycerone phosphate. sn-Glycerol 3-phosphate + NAD+ <=> Glycerone phosphate + NADH + H+ (R00842, EC 1.1.1.94). Catalysed by glycerol-3-phosphate dehydrogenase (NAD(P)+): WS74_0190.
1-Acyl-sn-glycerol 3-phosphate => Phosphatidate. Phosphatidate + CoA <=> 1-Acyl-sn-glycerol 3-phosphate + Acyl-CoA (R02241, EC 2.3.1.51). Catalysed by 1-acyl-sn-glycerol-3-phosphate acyltransferase: WS74_0764.
sn-Glycerol 3-phosphate <=> Glycerone phosphate. sn-Glycerol 3-phosphate + NADP+ <=> Glycerone phosphate + NADPH + H+ (R00844, EC 1.1.1.94). Catalysed by glycerol-3-phosphate dehydrogenase (NAD(P)+): WS74_0190.
sn-Glycerol 3-phosphate <=> Glycerone phosphate. sn-Glycerol 3-phosphate + Oxygen <=> Glycerone phosphate + Hydrogen peroxide (R00846, EC 1.1.3.21). Catalysed by alpha-glycerophosphate oxidase: WS74_0739.
sn-Glycerol 3-phosphate => CDP-glycerol. CTP + sn-Glycerol 3-phosphate <=> Diphosphate + CDP-glycerol (R00856, EC 2.7.7.39). Catalysed by glycerol-3-phosphate cytidylyltransferase: WS74_0786.
sn-Glycerol 3-phosphate => 1-Acyl-sn-glycerol 3-phosphate. Acyl phosphate + sn-Glycerol 3-phosphate <=> 1-Acyl-sn-glycerol 3-phosphate + Orthophosphate (R12241, EC 2.3.1.275). Catalysed by acyl phosphate:glycerol-3-phosphate acyltransferase: WS74_0459.
sn-Glycero-3-phosphoethanolamine => Ethanolamine + sn-Glycerol 3-phosphate. sn-Glycero-3-phosphoethanolamine + H2O <=> Ethanolamine + sn-Glycerol 3-phosphate (R01470, EC 3.1.4.46). Catalysed by glycerophosphoryl diester phosphodiesterase: WS74_0585, ugpQ.
CDP-diacylglycerol => Phosphatidylglycerophosphate. CDP-diacylglycerol + sn-Glycerol 3-phosphate <=> CMP + Phosphatidylglycerophosphate (R01801, EC 2.7.8.5). Catalysed by CDP-diacylglycerol---glycerol-3-phosphate 3-phosphatidyltransferase: WS74_0796.
Phosphatidylglycerol => Cardiolipin. 2 Phosphatidylglycerol <=> Cardiolipin + Glycerol (R07390, EC 2.7.8.-). Catalysed by cardiolipin synthase A/B: WS74_0800.
